23S rRNA modification in Pseudomonas aeruginosa PAO1

Genome GCF_000006765.1 (Gammaproteobacteria); 10 of 12 orthologous groups present.

- RlmE, 23S rRNA U2552 (ribose-2'-O)-methylase RlmE/FtsJ (COG0293; EC 2.1.1.166): PA4752 (NP_253440.1, 207 aa)
  uridine(2552) in 23S rRNA + S-adenosyl-L-methionine = 2'-O-methyluridine(2552) in 23S rRNA + S-adenosyl-L-homocysteine + H(+)
- RlmF, 23S rRNA A1618 N6-methylase RlmF (COG3129; EC 2.1.1.181): PA3840 (NP_252529.1, 336 aa)
  adenosine(1618) in 23S rRNA + S-adenosyl-L-methionine = N(6)-methyladenosine(1618) in 23S rRNA + S-adenosyl-L-homocysteine + H(+)
- RlmH, 23S rRNA pseudoU1915 N3-methylase RlmH (COG1576; EC 2.1.1.177): PA4004 (NP_252693.1, 155 aa)
  pseudouridine(1915) in 23S rRNA + S-adenosyl-L-methionine = N(3)-methylpseudouridine(1915) in 23S rRNA + S-adenosyl-L-homocysteine + H(+)
- RlmJ, 23S rRNA A2030 N6-methylase RlmJ (COG2961; EC 2.1.1.266): PA5019 (NP_253706.1, 278 aa)
  adenosine(2030) in 23S rRNA + S-adenosyl-L-methionine = N(6)-methyladenosine(2030) in 23S rRNA + S-adenosyl-L-homocysteine + H(+)
- RlmK, 23S rRNA G2069 N7-methylase RlmK or C1962 C5-methylase RlmI (COG1092; EC 2.1.1.264): PA0354 (NP_249045.1, 398 aa), PA1407 (NP_250098.1, 313 aa), PA3048 (NP_251738.1, 725 aa)
  guanosine(2069) in 23S rRNA + S-adenosyl-L-methionine = N(2)-methylguanosine(2069) in 23S rRNA + S-adenosyl-L-homocysteine + H(+)
- RlmL, 23S rRNA G2445 N2-methylase RlmL (COG0116; EC 2.1.1.173): PA3048 (NP_251738.1, 725 aa)
  guanosine(2445) in 23S rRNA + S-adenosyl-L-methionine = N(2)-methylguanosine(2445) in 23S rRNA + S-adenosyl-L-homocysteine + H(+)
- RlmM, 23S rRNA C2498 (ribose-2'-O)-methylase RlmM (COG2933; EC 2.1.1.186): PA1563 (NP_250254.1, 352 aa)
  cytidine(2498) in 23S rRNA + S-adenosyl-L-methionine = 2'-O-methylcytidine(2498) in 23S rRNA + S-adenosyl-L-homocysteine + H(+)
- RlmN, 23S rRNA A2503 and tRNA A37 adenine C2-methylase RlmN (COG0820; EC 2.1.1.192): PA1839 (NP_250530.1, 346 aa), PA3806 (NP_252495.1, 379 aa)
  (1) adenosine(2503) in 23S rRNA + 2 reduced [2Fe-2S]-[ferredoxin] + 2 S-adenosyl-L-methionine = 2-methyladenosine(2503) in 23S rRNA + 5'-deoxyadenosine + L-methionine + 2 oxidized [2Fe-2S]-[ferredoxin] + S-adenosyl-L-homocysteine. (2) adenosine(37) in tRNA + 2 reduced [2Fe-2S]-[ferredoxin] + 2 S-adenosyl-L-methionine = 2-methyladenosine(37) in tRNA + 5'-deoxyadenosine + L-methionine + 2 oxidized [2Fe-2S]-[ferredoxin] + S-adenosyl-L-homocysteine
- RlhA, 23S rRNA C2501 and tRNA U34 5'-hydroxylation protein RlhA/YrrN/YrrO (COG0826): PA3912 (NP_252601.1, 296 aa), PA3913 (NP_252602.1, 331 aa), PA5440 (NP_254127.1, 464 aa)
- RluA, 23S rRNA- or tRNA-specific pseudouridine synthase RluA (COG0564; EC 5.4.99.28;EC 5.4.99.29): PA2043 (NP_250733.1, 300 aa), PA2975 (NP_251665.1, 318 aa), PA3246 (NP_251936.1, 211 aa), PA4544 (NP_253234.1, 320 aa)
  uridine(32) in tRNA = pseudouridine(32) in tRNA; uridine(746) in 23S rRNA = pseudouridine(746) in 23S rRNA
Not found in this genome: MrnC (COG1939), YhaM (COG3481)
